Steroid hormone biosynthesis - Felis catus (domestic cat)
KEGG pathway fca00140
Organism: Felis catus (domestic cat) (Eukaryotes > Animals > Mammals > Carnivora)
Derived from the reference map by orthology, which does not show that the pathway is active here.
Class: Metabolism > Lipid metabolism

Steroid hormones derived from cholesterol are a class of biologically active compounds in vertebrates. The cholesterol side-chain cleavage enzyme CYP11A1 catalyzes conversion of cholesterol, a C27 compound, to the first C21 steroid, pregnenolone, which is converted by a bifunctional enzyme complex to the gestagen hormone, progesterone. Pregnenolone and progesterone are the starting materials for the three groups of steroids: C21 steroids of glucocorticoids and mineralocorticoids, C19 steroids of androgens, and C18 steroids of estrogens. (i) Progesterone is converted by hydroxylations at carbons 21 and 11 to corticosterone, which is further modified by hydroxylation and oxydoreduction at carbon 18 to yield aldosterone, a mineralcorticoid. Cortisol, the main glucocorticoid, is formed from 17alpha-hydroxyprogesterone with 11-deoxycortisol as an intermediate. (ii) Male hormone testosterone is formed from pregnenolone by two pathways, delta5 pathway via dehydroepiandrosterone and delta4 pathway via androstenedione. The enzyme CYP17A1 is responsible for the 17,20 lyase and 17alpha-hydroxylase activities in respective pathways. (iii) Female hormones estrone and estradiol are formed from testosterone and 4-androstene-3,17-dione by oxidative removal of the C19 methyl group and subsequent aromatization of ring A. In addition to these three groups, recent studies show that there is another group, termed neurosteroids, synthesized in the brain rather than the peripheral endocrine gland.

## C19-Steroid hormone biosynthesis (androgen backdoor pathway), pregnenolone => androsterone => dihydrotestosterone (module M00977, complete in this genome)
1) Pregnenolone => 17alpha-Hydroxypregnenolone. Pregnenolone + [Reduced NADPH---hemoprotein reductase] + Oxygen <=> 17alpha-Hydroxypregnenolone + [Oxidized NADPH---hemoprotein reductase] + H2O (R03783, EC 1.14.14.19). Catalysed by steroid 17alpha-monooxygenase / 17alpha-hydroxyprogesterone deacetylase: CYP17A1 (493967).
2) 17alpha-Hydroxypregnenolone <=> 17alpha-Hydroxyprogesterone. 17alpha-Hydroxypregnenolone + NAD+ <=> 17alpha-Hydroxyprogesterone + NADH + H+ (R03327, EC 1.1.1.145, 5.3.3.1). Catalysed by 3beta-hydroxy-Delta5-steroid dehydrogenase / steroid Delta-isomerase: HSD3B2 (100616070).
3) 17alpha-Hydroxyprogesterone => 5alpha-Pregnan-17alpha-ol-3,20-dione. 5alpha-Pregnan-17alpha-ol-3,20-dione + NADP+ <=> 17alpha-Hydroxyprogesterone + NADPH + H+ (R13215, EC 1.3.1.22). Catalysed by 3-oxo-5-alpha-steroid 4-dehydrogenase 1: SRD5A1 (101098848).
4) 5alpha-Pregnan-17alpha-ol-3,20-dione => 5alpha-Pregnane-3alpha,17alpha-diol-20-one. 5alpha-Pregnan-17alpha-ol-3,20-dione + NADH + H+ <=> 5alpha-Pregnane-3alpha,17alpha-diol-20-one + NAD+ (R13216, EC 1.1.1.239). Catalysed by 17beta-estradiol 17-dehydrogenase / all-trans-retinol dehydrogenase (NAD+) / 3alpha(17beta)-hydroxysteroid dehydrogenase (NAD+): HSD17B6 (101088341).
5) 5alpha-Pregnane-3alpha,17alpha-diol-20-one => Androsterone. 5alpha-Pregnane-3alpha,17alpha-diol-20-one + [Reduced NADPH---hemoprotein reductase] + Oxygen <=> Androsterone + Acetate + [Oxidized NADPH---hemoprotein reductase] + H2O (R13218, EC 1.14.14.32). Catalysed by steroid 17alpha-monooxygenase / 17alpha-hydroxyprogesterone deacetylase: CYP17A1.
6) Androsterone => Androstan-3alpha,17beta-diol. Androstan-3alpha,17beta-diol + NAD+ <=> Androsterone + NADH + H+ (R13039, EC 1.1.1.51). Catalysed by aldo-keto reductase family 1 member C3: AKR1C3 (100510801). Alternatively: Androsterone + NADPH + H+ <=> Androstan-3alpha,17beta-diol + NADP+ (R13219, EC 1.1.1.51, 1.1.1.64). Catalysed by aldo-keto reductase family 1 member C3: AKR1C3; testosterone 17beta-dehydrogenase (NADP+): HSD17B3 (101085324).
7) Androstan-3alpha,17beta-diol <=> Dihydrotestosterone. Androstan-3alpha,17beta-diol + NAD+ <=> Dihydrotestosterone + NADH + H+ (R04330, EC 1.1.1.239). Catalysed by 17beta-estradiol 17-dehydrogenase / all-trans-retinol dehydrogenase (NAD+) / 3alpha(17beta)-hydroxysteroid dehydrogenase (NAD+): HSD17B6.

## Steroid hormone biosynthesis, cholesterol => pregnenolone => progesterone (module M00107, complete in this genome)
1) Cholesterol => 20alpha-Hydroxycholesterol. Cholesterol + Oxygen + 2 H+ + 2 Reduced adrenal ferredoxin <=> 20alpha-Hydroxycholesterol + H2O + 2 Oxidized adrenal ferredoxin (R01454, EC 1.14.15.6). Catalysed by cholesterol monooxygenase (side-chain-cleaving): CYP11A1 (101085980).
2) 20alpha-Hydroxycholesterol => 20alpha,22beta-Dihydroxycholesterol. 20alpha-Hydroxycholesterol + Oxygen + 2 Reduced adrenal ferredoxin + 2 H+ <=> 20alpha,22beta-Dihydroxycholesterol + H2O + 2 Oxidized adrenal ferredoxin (R04854, EC 1.14.15.6). Catalysed by cholesterol monooxygenase (side-chain-cleaving): CYP11A1.
3) From the substrate of step 1: Cholesterol => 22(R)-Hydroxycholesterol. Cholesterol + Oxygen + 2 Reduced adrenal ferredoxin + 2 H+ <=> 22(R)-Hydroxycholesterol + H2O + 2 Oxidized adrenal ferredoxin (R02723, EC 1.14.15.6). Catalysed by cholesterol monooxygenase (side-chain-cleaving): CYP11A1.
4) 22(R)-Hydroxycholesterol => 20alpha,22beta-Dihydroxycholesterol. 22(R)-Hydroxycholesterol + Oxygen + 2 Reduced adrenal ferredoxin + 2 H+ <=> 20alpha,22beta-Dihydroxycholesterol + H2O + 2 Oxidized adrenal ferredoxin (R04855, EC 1.14.15.6). Catalysed by cholesterol monooxygenase (side-chain-cleaving): CYP11A1.
5) 20alpha,22beta-Dihydroxycholesterol => Pregnenolone. 20alpha,22beta-Dihydroxycholesterol + Oxygen + 2 Reduced adrenal ferredoxin + 2 H+ <=> 4-Methylpentanal + Pregnenolone + 2 H2O + 2 Oxidized adrenal ferredoxin (R03933, EC 1.14.15.6). Catalysed by cholesterol monooxygenase (side-chain-cleaving): CYP11A1.
6) Pregnenolone <=> Progesterone. Pregnenolone + NAD+ <=> Progesterone + NADH + H+ (R02216, EC 1.1.1.145, 5.3.3.1). Catalysed by 3beta-hydroxy-Delta5-steroid dehydrogenase / steroid Delta-isomerase: HSD3B2.

## C19/C18-Steroid hormone biosynthesis, pregnenolone => androstenedione => estrone (module M00110, complete in this genome)
1) Pregnenolone => 17alpha-Hydroxypregnenolone. Reaction R03783 (CYP17A1), as in step 1 of module M00977.
2) 17alpha-Hydroxypregnenolone => Dehydroepiandrosterone. 17alpha-Hydroxypregnenolone + [Reduced NADPH---hemoprotein reductase] + Oxygen <=> Dehydroepiandrosterone + Acetate + [Oxidized NADPH---hemoprotein reductase] + H2O (R08517, EC 1.14.14.32). Catalysed by steroid 17alpha-monooxygenase / 17alpha-hydroxyprogesterone deacetylase: CYP17A1.
3) Dehydroepiandrosterone => Androstenedione. Dehydroepiandrosterone + NAD+ <=> Androstenedione + NADH + H+ (R01837, EC 1.1.1.145, 5.3.3.1). Catalysed by 3beta-hydroxy-Delta5-steroid dehydrogenase / steroid Delta-isomerase: HSD3B2.
4) Androstenedione => 19-Hydroxyandrost-4-ene-3,17-dione. Androstenedione + [Reduced NADPH---hemoprotein reductase] + Oxygen <=> 19-Hydroxyandrost-4-ene-3,17-dione + [Oxidized NADPH---hemoprotein reductase] + H2O (R01840, EC 1.14.14.14). Catalysed by aromatase: CYP19A1 (101094932).
5) 19-Hydroxyandrost-4-ene-3,17-dione => 19-Oxoandrost-4-ene-3,17-dione. 19-Hydroxyandrost-4-ene-3,17-dione + [Reduced NADPH---hemoprotein reductase] + Oxygen <=> 19-Oxoandrost-4-ene-3,17-dione + [Oxidized NADPH---hemoprotein reductase] + 2 H2O (R04759, EC 1.14.14.14). Catalysed by aromatase: CYP19A1.
6) 19-Oxoandrost-4-ene-3,17-dione => Estrone. 19-Oxoandrost-4-ene-3,17-dione + Oxygen + [Reduced NADPH---hemoprotein reductase] <=> Estrone + Formate + [Oxidized NADPH---hemoprotein reductase] + H2O (R02351, EC 1.14.14.14). Catalysed by aromatase: CYP19A1.

## C19-Steroid hormone biosynthesis, pregnenolone => testosterone => dihydrotestosterone (module M00976, complete in this genome)
1) Pregnenolone => 17alpha-Hydroxypregnenolone. Reaction R03783 (CYP17A1), as in step 1 of module M00977.
2) 17alpha-Hydroxypregnenolone => Dehydroepiandrosterone. Reaction R08517 (CYP17A1), as in step 2 of module M00110.
3) Dehydroepiandrosterone => Androstenedione. Reaction R01837 (HSD3B2), as in step 3 of module M00110.
4) Androstenedione <=> Testosterone. Testosterone + NAD+ <=> Androstenedione + NADH + H+ (R01836, EC 1.1.1.239, 1.1.1.51). Catalysed by aldo-keto reductase family 1 member C3: AKR1C3; 17beta-estradiol 17-dehydrogenase / 3alpha(17beta)-hydroxysteroid dehydrogenase (NAD+): HSD17B2 (101085592); 17beta-estradiol 17-dehydrogenase / all-trans-retinol dehydrogenase (NAD+) / 3alpha(17beta)-hydroxysteroid dehydrogenase (NAD+): HSD17B6; 17beta-estradiol 17-dehydrogenase / 3alpha(17beta)-hydroxysteroid dehydrogenase (NAD+) / 3-oxoacyl-[acyl-carrier protein] reductase alpha subunit: 111556166, HSD17B8 (101086309). Alternatively: Testosterone + NADP+ <=> Androstenedione + NADPH + H+ (R01838, EC 1.1.1.51, 1.1.1.64). Catalysed by aldo-keto reductase family 1 member C3: AKR1C3; testosterone 17beta-dehydrogenase (NADP+): HSD17B3.
5) Testosterone => Dihydrotestosterone. Dihydrotestosterone + NADP+ <=> Testosterone + NADPH + H+ (R02497, EC 1.3.1.22). Catalysed by 3-oxo-5-alpha-steroid 4-dehydrogenase 1: SRD5A1; 3-oxo-5-alpha-steroid 4-dehydrogenase 2: SRD5A2 (101086898); 3-oxo-5-alpha-steroid 4-dehydrogenase 3 / polyprenol reductase: SRD5A3 (101090010).

## C21-Steroid hormone biosynthesis, progesterone => cortisol/cortisone (module M00109, complete in this genome)
1) Progesterone => 17alpha-Hydroxyprogesterone. Progesterone + [Reduced NADPH---hemoprotein reductase] + Oxygen <=> 17alpha-Hydroxyprogesterone + [Oxidized NADPH---hemoprotein reductase] + H2O (R02211, EC 1.14.14.19). Catalysed by steroid 17alpha-monooxygenase / 17alpha-hydroxyprogesterone deacetylase: CYP17A1.
2) 17alpha-Hydroxyprogesterone => 11-Deoxycortisol. 17alpha-Hydroxyprogesterone + [Reduced NADPH---hemoprotein reductase] + Oxygen <=> 11-Deoxycortisol + [Oxidized NADPH---hemoprotein reductase] + H2O (R03326, EC 1.14.14.16). Catalysed by steroid 21-monooxygenase: CYP21A2 (101094596).
3) 11-Deoxycortisol => Cortisol. 11-Deoxycortisol + 2 Reduced ferredoxin + Oxygen + 2 H+ <=> Cortisol + 2 Oxidized ferredoxin + H2O (R02843, EC 1.14.15.4). Catalysed by steroid 11beta-monooxygenase: CYP11B1 (101097790).
4) Cortisol => Cortisone. Cortisol + NAD+ <=> Cortisone + NADH + H+ (R02834, EC 1.1.1.-). Catalysed by corticosteroid 11-beta-dehydrogenase isozyme 2: HSD11B2 (100529249). Alternatively: Cortisol + NADP+ <=> Cortisone + NADPH + H+ (R02836, EC 1.1.1.146). Catalysed by corticosteroid 11-beta-dehydrogenase isozyme 1: HSD11B1 (100529248), HSD11B1L (101092746).

## C21-Steroid hormone biosynthesis, progesterone => corticosterone/aldosterone (module M00108, partly present)
1) Progesterone => 11-Deoxycorticosterone. Progesterone + [Reduced NADPH---hemoprotein reductase] + Oxygen <=> 11-Deoxycorticosterone + [Oxidized NADPH---hemoprotein reductase] + H2O (R02213, EC 1.14.14.16). Catalysed by steroid 21-monooxygenase: CYP21A2.
2) 11-Deoxycorticosterone => Corticosterone. 11-Deoxycorticosterone + 2 Reduced ferredoxin + Oxygen + 2 H+ <=> Corticosterone + 2 Oxidized ferredoxin + H2O (R03851, EC 1.14.15.4). Catalysed by steroid 11beta-monooxygenase: CYP11B1.
3) Corticosterone => 18-Hydroxycorticosterone. Reaction R03262. No gene is listed for this step.
4) 18-Hydroxycorticosterone => Aldosterone. Reaction R03263. No gene is listed for this step.

## Further reactions
  Pregnenolone => 21-Hydroxypregnenolone. Pregnenolone + [Reduced NADPH---hemoprotein reductase] + Oxygen <=> 21-Hydroxypregnenolone + [Oxidized NADPH---hemoprotein reductase] + H2O (R03784, EC 1.14.14.16). Catalysed by steroid 21-monooxygenase: CYP21A2.
  21-Hydroxypregnenolone => 11-Deoxycorticosterone. 21-Hydroxypregnenolone + NAD+ <=> 11-Deoxycorticosterone + NADH + H+ (R04163, EC 1.1.1.145, 5.3.3.1). Catalysed by 3beta-hydroxy-Delta5-steroid dehydrogenase / steroid Delta-isomerase: HSD3B2.
  11-Deoxycorticosterone => 5alpha-Dihydrodeoxycorticosterone. 11-Deoxycorticosterone + NADPH + H+ <=> 5alpha-Dihydrodeoxycorticosterone + NADP+ (R08954, EC 1.3.1.22). Catalysed by 3-oxo-5-alpha-steroid 4-dehydrogenase 1: SRD5A1; 3-oxo-5-alpha-steroid 4-dehydrogenase 2: SRD5A2; 3-oxo-5-alpha-steroid 4-dehydrogenase 3 / polyprenol reductase: SRD5A3.
  5alpha-Dihydrodeoxycorticosterone => Allotetrahydrodeoxycorticosterone. 5alpha-Dihydrodeoxycorticosterone + NADPH + H+ <=> Allotetrahydrodeoxycorticosterone + NADP+ (R08955, EC 1.1.1.213). Catalysed by aldo-keto reductase family 1 member C3: AKR1C3.
  Pregnenolone => 3beta-Hydroxypregn-5-en-20-one sulfate. Pregnenolone + Sulfate <=> 3beta-Hydroxypregn-5-en-20-one sulfate + H2O (R08942, EC 3.1.6.2). Catalysed by steryl-sulfatase: STS (101082979).
  Pregnenolone => 7alpha-Hydroxypregnenolone. Pregnenolone + NADPH + H+ + Oxygen <=> 7alpha-Hydroxypregnenolone + NADP+ + H2O (R08943, EC 1.14.14.29). Catalysed by 25/26-hydroxycholesterol 7alpha-hydroxylase: CYP7B1 (101086873).
  Pregnenolone => 3beta-Hydroxypregn-5-en-20-one sulfate. Pregnenolone + 3'-Phosphoadenylyl sulfate <=> 3beta-Hydroxypregn-5-en-20-one sulfate + Adenosine 3',5'-bisphosphate (R08978, EC 2.8.2.2). Catalysed by alcohol sulfotransferase: SULT2B1 (101086863).
  17alpha-Hydroxypregnenolone => 17alpha,21-Dihydroxypregnenolone. 17alpha-Hydroxypregnenolone + [Reduced NADPH---hemoprotein reductase] + Oxygen <=> 17alpha,21-Dihydroxypregnenolone + [Oxidized NADPH---hemoprotein reductase] + H2O (R04675, EC 1.14.14.16). Catalysed by steroid 21-monooxygenase: CYP21A2.
  17alpha,21-Dihydroxypregnenolone => 11-Deoxycortisol. 11-Deoxycortisol + H+ + NADH <=> 17alpha,21-Dihydroxypregnenolone + NAD+ (R04849, EC 1.1.1.145, 5.3.3.1). Catalysed by 3beta-hydroxy-Delta5-steroid dehydrogenase / steroid Delta-isomerase: HSD3B2.
  17alpha,21-Dihydroxypregnenolone => 11beta,17alpha,21-Trihydroxypregnenolone. 17alpha,21-Dihydroxypregnenolone + 2 Reduced ferredoxin + Oxygen + 2 H+ <=> 11beta,17alpha,21-Trihydroxypregnenolone + 2 Oxidized ferredoxin + H2O (R04850, EC 1.14.15.4). Catalysed by steroid 11beta-monooxygenase: CYP11B1.
  11beta,17alpha,21-Trihydroxypregnenolone => Cortisol. Cortisol + H+ + NADH <=> 11beta,17alpha,21-Trihydroxypregnenolone + NAD+ (R02840, EC 1.1.1.145, 5.3.3.1). Catalysed by 3beta-hydroxy-Delta5-steroid dehydrogenase / steroid Delta-isomerase: HSD3B2.
  Cortisol => Dihydrocortisol. Dihydrocortisol + NADP+ <=> Cortisol + NADPH + H+ (R02841, EC 1.3.1.3). Catalysed by 3-oxo-5-beta-steroid 4-dehydrogenase: AKR1D1 (101100551).
  11beta-Hydroxyandrost-4-ene-3,17-dione => Adrenosterone. 11beta-Hydroxyandrost-4-ene-3,17-dione + NADP+ <=> Adrenosterone + NADPH + H+ (R04758, EC 1.1.1.146). Catalysed by corticosteroid 11-beta-dehydrogenase isozyme 1: HSD11B1, HSD11B1L.
  11beta-Hydroxyandrost-4-ene-3,17-dione => 11beta,17beta-Dihydroxy-4-androsten-3-one. 11beta,17beta-Dihydroxy-4-androsten-3-one + NAD+ <=> 11beta-Hydroxyandrost-4-ene-3,17-dione + NADH + H+ (R08945, EC 1.1.1.62). Catalysed by 17beta-estradiol 17-dehydrogenase: HSD17B1 (101091417); 17beta-estradiol 17-dehydrogenase / very-long-chain 3-oxoacyl-CoA reductase: HSD17B12 (101082595); 17beta-estradiol 17-dehydrogenase / 3alpha(17beta)-hydroxysteroid dehydrogenase (NAD+): HSD17B2; 17beta-estradiol 17-dehydrogenase / all-trans-retinol dehydrogenase (NAD+) / 3alpha(17beta)-hydroxysteroid dehydrogenase (NAD+): HSD17B6; 17beta-estradiol 17-dehydrogenase / 3alpha(17beta)-hydroxysteroid dehydrogenase (NAD+) / 3-oxoacyl-[acyl-carrier protein] reductase alpha subunit: 111556166, HSD17B8; 17beta-estradiol 17-dehydrogenase / 3beta-hydroxysteroid 3-dehydrogenase: HSD17B7 (101083482).
  11beta-Hydroxyandrost-4-ene-3,17-dione => 11beta,17beta-Dihydroxy-4-androsten-3-one. 11beta,17beta-Dihydroxy-4-androsten-3-one + NADP+ <=> 11beta-Hydroxyandrost-4-ene-3,17-dione + NADPH + H+ (R08980, EC 1.1.1.62). Catalysed by 17beta-estradiol 17-dehydrogenase: HSD17B1; 17beta-estradiol 17-dehydrogenase / very-long-chain 3-oxoacyl-CoA reductase: HSD17B12; 17beta-estradiol 17-dehydrogenase / 3alpha(17beta)-hydroxysteroid dehydrogenase (NAD+): HSD17B2; 17beta-estradiol 17-dehydrogenase / all-trans-retinol dehydrogenase (NAD+) / 3alpha(17beta)-hydroxysteroid dehydrogenase (NAD+): HSD17B6; 17beta-estradiol 17-dehydrogenase / 3alpha(17beta)-hydroxysteroid dehydrogenase (NAD+) / 3-oxoacyl-[acyl-carrier protein] reductase alpha subunit: 111556166, HSD17B8; 17beta-estradiol 17-dehydrogenase / 3beta-hydroxysteroid 3-dehydrogenase: HSD17B7.
  17alpha-Hydroxyprogesterone => 21-Deoxycortisol. 17alpha-Hydroxyprogesterone + 2 Reduced ferredoxin + Oxygen + 2 H+ <=> 21-Deoxycortisol + 2 Oxidized ferredoxin + H2O (R03329, EC 1.14.15.4). Catalysed by steroid 11beta-monooxygenase: CYP11B1.
  21-Deoxycortisol => Cortisol. 21-Deoxycortisol + [Reduced NADPH---hemoprotein reductase] + Oxygen <=> Cortisol + [Oxidized NADPH---hemoprotein reductase] + H2O (R02838, EC 1.14.14.16). Catalysed by steroid 21-monooxygenase: CYP21A2.
  21-Deoxycortisol => 11beta-Hydroxyandrost-4-ene-3,17-dione. 21-Deoxycortisol + [Reduced NADPH---hemoprotein reductase] + Oxygen <=> 11beta-Hydroxyandrost-4-ene-3,17-dione + Acetate + [Oxidized NADPH---hemoprotein reductase] + H2O (R13460, EC 1.14.14.32). Catalysed by steroid 17alpha-monooxygenase / 17alpha-hydroxyprogesterone deacetylase: CYP17A1.
  17alpha-Hydroxyprogesterone => Androstenedione. 17alpha-Hydroxyprogesterone + [Reduced NADPH---hemoprotein reductase] + Oxygen <=> Androstenedione + Acetate + [Oxidized NADPH---hemoprotein reductase] + H2O (R08518, EC 1.14.14.32). Catalysed by steroid 17alpha-monooxygenase / 17alpha-hydroxyprogesterone deacetylase: CYP17A1.
  Androstenedione => 5beta-Androstane-3,17-dione. 5beta-Androstane-3,17-dione + NADP+ <=> H+ + NADPH + Androstenedione (R01835, EC 1.3.1.3). Catalysed by 3-oxo-5-beta-steroid 4-dehydrogenase: AKR1D1.
  Etiocholanolone => Etiocholan-3alpha-ol-17-one 3-glucuronide. Etiocholanolone + UDP-glucuronate <=> Etiocholan-3alpha-ol-17-one 3-glucuronide + UDP (R04352, EC 2.4.1.17). Catalysed by glucuronosyltransferase: UGT1A1 (493955), 101087059, 101087662.
  Androstenedione => 11beta-Hydroxyandrost-4-ene-3,17-dione. 2 Reduced adrenal ferredoxin + Androstenedione + Oxygen + 2 H+ <=> 11beta-Hydroxyandrost-4-ene-3,17-dione + 2 Oxidized adrenal ferredoxin + H2O (R02725, EC 1.14.15.4). Catalysed by steroid 11beta-monooxygenase: CYP11B1.
  Androstenedione => 5alpha-Androstane-3,17-dione. 5alpha-Androstane-3,17-dione + NADP+ <=> Androstenedione + NADPH + H+ (R10242, EC 1.3.1.22). Catalysed by 3-oxo-5-alpha-steroid 4-dehydrogenase 1: SRD5A1; 3-oxo-5-alpha-steroid 4-dehydrogenase 2: SRD5A2; 3-oxo-5-alpha-steroid 4-dehydrogenase 3 / polyprenol reductase: SRD5A3.
  5alpha-Androstane-3,17-dione => Androsterone. Androsterone + NAD+ <=> 5alpha-Androstane-3,17-dione + NADH + H+ (R02476, EC 1.1.1.239). Catalysed by 17beta-estradiol 17-dehydrogenase / all-trans-retinol dehydrogenase (NAD+) / 3alpha(17beta)-hydroxysteroid dehydrogenase (NAD+): HSD17B6.
  Androsterone => Androsterone glucuronide. Androsterone + UDP-glucuronate <=> Androsterone glucuronide + UDP (R02478, EC 2.4.1.17). Catalysed by glucuronosyltransferase: UGT1A1, 101087059, 101087662.
  5alpha-Androstane-3,17-dione => Dihydrotestosterone. 5alpha-Androstane-3,17-dione + NADPH + H+ <=> Dihydrotestosterone + NADP+ (R13220, EC 1.1.1.51, 1.1.1.64). Catalysed by aldo-keto reductase family 1 member C3: AKR1C3; testosterone 17beta-dehydrogenase (NADP+): HSD17B3.
  5alpha-Androstane-3,17-dione => Dihydrotestosterone. 5alpha-Androstane-3,17-dione + NADH + H+ <=> Dihydrotestosterone + NAD+ (R13221, EC 1.1.1.51). Catalysed by aldo-keto reductase family 1 member C3: AKR1C3.
  Cholesterol => Cholesterol sulfate. Cholesterol + Sulfate <=> Cholesterol sulfate + H2O (R08941, EC 3.1.6.2). Catalysed by steryl-sulfatase: STS.
  Cholesterol => Cholesterol sulfate. Cholesterol + 3'-Phosphoadenylyl sulfate <=> Cholesterol sulfate + Adenosine 3',5'-bisphosphate (R08977, EC 2.8.2.2). Catalysed by alcohol sulfotransferase: SULT2B1.
  20alpha-Hydroxycholesterol => 17alpha,20alpha-Dihydroxycholesterol. 20alpha-Hydroxycholesterol + [Reduced NADPH---hemoprotein reductase] + Oxygen <=> 17alpha,20alpha-Dihydroxycholesterol + [Oxidized NADPH---hemoprotein reductase] + H2O (R04853, EC 1.14.14.19). Catalysed by steroid 17alpha-monooxygenase / 17alpha-hydroxyprogesterone deacetylase: CYP17A1.
  17alpha,20alpha-Dihydroxycholesterol => 4-Methylpentanal + 17alpha-Hydroxypregnenolone. 17alpha,20alpha-Dihydroxycholesterol + 2 Oxygen + 4 H+ + 4 Reduced adrenal ferredoxin <=> 17alpha-Hydroxypregnenolone + 4-Methylpentanal + 3 H2O + 4 Oxidized adrenal ferredoxin (R04676, EC 1.14.15.6). Catalysed by cholesterol monooxygenase (side-chain-cleaving): CYP11A1.
  Progesterone => 5alpha-Pregnane-3,20-dione. 5alpha-Pregnane-3,20-dione + NADP+ <=> Progesterone + NADPH + H+ (R02208, EC 1.3.1.22). Catalysed by 3-oxo-5-alpha-steroid 4-dehydrogenase 1: SRD5A1; 3-oxo-5-alpha-steroid 4-dehydrogenase 2: SRD5A2; 3-oxo-5-alpha-steroid 4-dehydrogenase 3 / polyprenol reductase: SRD5A3.
  5alpha-Pregnane-3,20-dione => Allopregnanolone. 5alpha-Pregnane-3,20-dione + NADPH + H+ <=> Allopregnanolone + NADP+ (R08957, EC 1.1.1.213). Catalysed by aldo-keto reductase family 1 member C3: AKR1C3.
  Allopregnanolone => 5alpha-Pregnane-3alpha,17alpha-diol-20-one. Allopregnanolone + [Reduced NADPH---hemoprotein reductase] + Oxygen <=> 5alpha-Pregnane-3alpha,17alpha-diol-20-one + [Oxidized NADPH---hemoprotein reductase] + H2O (R13213, EC 1.14.14.19). Catalysed by steroid 17alpha-monooxygenase / 17alpha-hydroxyprogesterone deacetylase: CYP17A1.
  5alpha-Pregnan-20alpha-ol-3-one => 5alpha-Pregnane-3alpha,20alpha-diol. 5alpha-Pregnan-20alpha-ol-3-one + NADPH + H+ <=> 5alpha-Pregnane-3alpha,20alpha-diol + NADP+ (R08960, EC 1.1.1.213). Catalysed by aldo-keto reductase family 1 member C3: AKR1C3.
  5alpha-Pregnane-3,20-dione => 5alpha-Pregnan-17alpha-ol-3,20-dione. 5alpha-Pregnane-3,20-dione + [Reduced NADPH---hemoprotein reductase] + Oxygen <=> 5alpha-Pregnan-17alpha-ol-3,20-dione + [Oxidized NADPH---hemoprotein reductase] + H2O (R13212, EC 1.14.14.19). Catalysed by steroid 17alpha-monooxygenase / 17alpha-hydroxyprogesterone deacetylase: CYP17A1.
  Progesterone <=> 5beta-Pregnane-3,20-dione. 5beta-Pregnane-3,20-dione + Acceptor <=> Progesterone + Reduced acceptor (R02215, EC 1.3.99.6). Catalysed by 3-oxo-5-beta-steroid 4-dehydrogenase: AKR1D1.
  Progesterone => 11beta-Hydroxyprogesterone. Progesterone + 2 Reduced ferredoxin + Oxygen + 2 H+ <=> 11beta-Hydroxyprogesterone + 2 Oxidized ferredoxin + H2O (R02218, EC 1.14.15.4). Catalysed by steroid 11beta-monooxygenase: CYP11B1.
  11beta-Hydroxyprogesterone => Corticosterone. 11beta-Hydroxyprogesterone + [Reduced NADPH---hemoprotein reductase] + Oxygen <=> Corticosterone + [Oxidized NADPH---hemoprotein reductase] + H2O (R03849, EC 1.14.14.16). Catalysed by steroid 21-monooxygenase: CYP21A2.
  Corticosterone => 11-Dehydrocorticosterone. Corticosterone + NAD+ <=> 11-Dehydrocorticosterone + NADH + H+ (R03847, EC 1.1.1.-). Catalysed by corticosteroid 11-beta-dehydrogenase isozyme 2: HSD11B2.
  Corticosterone => 11-Dehydrocorticosterone. Corticosterone + NADP+ <=> 11-Dehydrocorticosterone + NADPH + H+ (R03848, EC 1.1.1.146). Catalysed by corticosteroid 11-beta-dehydrogenase isozyme 1: HSD11B1, HSD11B1L.
  11beta-Hydroxyprogesterone => 21-Deoxycortisol. 21-Deoxycortisol + [Oxidized NADPH---hemoprotein reductase] + H2O <=> 11beta-Hydroxyprogesterone + [Reduced NADPH---hemoprotein reductase] + Oxygen (R04852, EC 1.14.14.19). Catalysed by steroid 17alpha-monooxygenase / 17alpha-hydroxyprogesterone deacetylase: CYP17A1.
  Progesterone => 5beta-Pregnane-3,20-dione. Progesterone + NADPH + H+ <=> 5beta-Pregnane-3,20-dione + NADP+ (R02219, EC 1.3.1.3). Catalysed by 3-oxo-5-beta-steroid 4-dehydrogenase: AKR1D1.
  Dehydroepiandrosterone => Dehydroepiandrosterone sulfate. 3'-Phosphoadenylyl sulfate + Dehydroepiandrosterone <=> Adenosine 3',5'-bisphosphate + Dehydroepiandrosterone sulfate (R03405, EC 2.8.2.2). Catalysed by alcohol sulfotransferase: SULT2B1.
  Dehydroepiandrosterone sulfate => Dehydroepiandrosterone. Dehydroepiandrosterone sulfate + H2O <=> Dehydroepiandrosterone + Sulfate (R03404, EC 3.1.6.2). Catalysed by steryl-sulfatase: STS.
  Dehydroepiandrosterone => Androstenediol. Androstenediol + NAD+ <=> Dehydroepiandrosterone + NADH + H+ (R03406, EC 1.1.1.51). Catalysed by aldo-keto reductase family 1 member C3: AKR1C3.
  Androstenediol => Testosterone. Testosterone + H+ + NADH <=> Androstenediol + NAD+ (R02499, EC 1.1.1.145, 5.3.3.1). Catalysed by 3beta-hydroxy-Delta5-steroid dehydrogenase / steroid Delta-isomerase: HSD3B2.
  Testosterone => 5beta-Dihydrotestosterone. 5beta-Dihydrotestosterone + NADP+ <=> Testosterone + NADPH + H+ (R02498, EC 1.3.1.3). Catalysed by 3-oxo-5-beta-steroid 4-dehydrogenase: AKR1D1.
  Testosterone => 19-Hydroxytestosterone. Testosterone + [Reduced NADPH---hemoprotein reductase] + Oxygen <=> 19-Hydroxytestosterone + [Oxidized NADPH---hemoprotein reductase] + H2O (R02501, EC 1.14.14.14). Catalysed by aromatase: CYP19A1.
  19-Hydroxytestosterone => 19-Oxotestosterone. 19-Hydroxytestosterone + [Reduced NADPH---hemoprotein reductase] + Oxygen <=> 19-Oxotestosterone + [Oxidized NADPH---hemoprotein reductase] + 2 H2O (R04761, EC 1.14.14.14). Catalysed by aromatase: CYP19A1.
  19-Oxotestosterone => Estradiol-17beta. 19-Oxotestosterone + Oxygen + [Reduced NADPH---hemoprotein reductase] <=> Estradiol-17beta + Formate + [Oxidized NADPH---hemoprotein reductase] + H2O (R03087, EC 1.14.14.14). Catalysed by aromatase: CYP19A1.
  Estradiol-17beta <=> Estrone. Estradiol-17beta + NAD+ <=> Estrone + NADH + H+ (R02352, EC 1.1.1.51, 1.1.1.62). Catalysed by 17beta-estradiol 17-dehydrogenase: HSD17B1; aldo-keto reductase family 1 member C3: AKR1C3; 17beta-estradiol 17-dehydrogenase / very-long-chain 3-oxoacyl-CoA reductase: HSD17B12; 17beta-estradiol 17-dehydrogenase / 3alpha(17beta)-hydroxysteroid dehydrogenase (NAD+): HSD17B2; 17beta-estradiol 17-dehydrogenase / all-trans-retinol dehydrogenase (NAD+) / 3alpha(17beta)-hydroxysteroid dehydrogenase (NAD+): HSD17B6; 17beta-estradiol 17-dehydrogenase / 3alpha(17beta)-hydroxysteroid dehydrogenase (NAD+) / 3-oxoacyl-[acyl-carrier protein] reductase alpha subunit: 111556166, HSD17B8; 17beta-estradiol 17-dehydrogenase / 3beta-hydroxysteroid 3-dehydrogenase: HSD17B7.
  Estrone => 2-Hydroxyestrone. Estrone + H+ + Oxygen + NADH <=> 2-Hydroxyestrone + NAD+ + H2O (R02354, EC 1.14.14.1). Catalysed by cytochrome P450 family 1 subfamily A1: CYP1A1 (554347).
  2-Hydroxyestrone => 2-Methoxyestrone. 2-Hydroxyestrone + S-Adenosyl-L-methionine <=> 2-Methoxyestrone + S-Adenosyl-L-homocysteine (R04762, EC 2.1.1.6). Catalysed by catechol O-methyltransferase: COMT (101097022), TOMT (101096100).
  2-Methoxyestrone => 2-Methoxyestrone 3-glucuronide. 2-Methoxyestrone + UDP-glucuronate <=> 2-Methoxyestrone 3-glucuronide + UDP (R04353, EC 2.4.1.17). Catalysed by glucuronosyltransferase: UGT1A1, 101087059, 101087662.
  Estrone => 2-Hydroxyestrone. Estrone + H+ + Oxygen + NADPH <=> 2-Hydroxyestrone + NADP+ + H2O (R02355, EC 1.14.14.1). Catalysed by cytochrome P450 family 1 subfamily A1: CYP1A1.
  Estrone => 16alpha-Hydroxyestrone. Estrone + H+ + Oxygen + NADPH <=> 16alpha-Hydroxyestrone + NADP+ + H2O (R02356, EC 1.14.14.1). Catalysed by cytochrome P450 family 3 subfamily A: CYP3A131 (100652377), CYP3A132 (100642187).
  Estrone => Estrone glucuronide. Estrone + UDP-glucuronate <=> Estrone glucuronide + UDP (R02358, EC 2.4.1.17). Catalysed by glucuronosyltransferase: UGT1A1, 101087059, 101087662.
  Estradiol-17beta <=> Estrone. Estradiol-17beta + NADP+ <=> Estrone + NADPH + H+ (R02353, EC 1.1.1.51, 1.1.1.62). Catalysed by 17beta-estradiol 17-dehydrogenase: HSD17B1; aldo-keto reductase family 1 member C3: AKR1C3; 17beta-estradiol 17-dehydrogenase / very-long-chain 3-oxoacyl-CoA reductase: HSD17B12; 17beta-estradiol 17-dehydrogenase / 3alpha(17beta)-hydroxysteroid dehydrogenase (NAD+): HSD17B2; 17beta-estradiol 17-dehydrogenase / all-trans-retinol dehydrogenase (NAD+) / 3alpha(17beta)-hydroxysteroid dehydrogenase (NAD+): HSD17B6; 17beta-estradiol 17-dehydrogenase / 3alpha(17beta)-hydroxysteroid dehydrogenase (NAD+) / 3-oxoacyl-[acyl-carrier protein] reductase alpha subunit: 111556166, HSD17B8; 17beta-estradiol 17-dehydrogenase / 3beta-hydroxysteroid 3-dehydrogenase: HSD17B7.
  Estradiol-17beta => 2-Hydroxyestradiol. Estradiol-17beta + H+ + Oxygen + NADH <=> 2-Hydroxyestradiol + NAD+ + H2O (R03088, EC 1.14.14.1). Catalysed by cytochrome P450 family 1 subfamily B1: CYP1B1 (101099873).
  2-Hydroxyestradiol => 2-Methoxy-17beta-estradiol. 2-Hydroxyestradiol + S-Adenosyl-L-methionine <=> 2-Methoxy-17beta-estradiol + S-Adenosyl-L-homocysteine (R04764, EC 2.1.1.6). Catalysed by catechol O-methyltransferase: COMT, TOMT.
  2-Methoxy-17beta-estradiol => 2-Methoxy-estradiol-17beta 3-glucuronide. 2-Methoxy-17beta-estradiol + UDP-glucuronate <=> 2-Methoxy-estradiol-17beta 3-glucuronide + UDP (R04354, EC 2.4.1.17). Catalysed by glucuronosyltransferase: UGT1A1, 101087059, 101087662.
  Estradiol-17beta => Estriol. Estradiol-17beta + H+ + Oxygen + NADPH <=> Estriol + NADP+ + H2O (R03089, EC 1.14.14.1). Catalysed by cytochrome P450 family 1 subfamily A1: CYP1A1.
  Estriol <=> 16alpha-Hydroxyestrone. Estriol + NAD+ <=> 16alpha-Hydroxyestrone + NADH + H+ (R04681, EC 1.1.1.62). Catalysed by 17beta-estradiol 17-dehydrogenase: HSD17B1; 17beta-estradiol 17-dehydrogenase / very-long-chain 3-oxoacyl-CoA reductase: HSD17B12; 17beta-estradiol 17-dehydrogenase / 3alpha(17beta)-hydroxysteroid dehydrogenase (NAD+): HSD17B2; 17beta-estradiol 17-dehydrogenase / all-trans-retinol dehydrogenase (NAD+) / 3alpha(17beta)-hydroxysteroid dehydrogenase (NAD+): HSD17B6; 17beta-estradiol 17-dehydrogenase / 3alpha(17beta)-hydroxysteroid dehydrogenase (NAD+) / 3-oxoacyl-[acyl-carrier protein] reductase alpha subunit: 111556166, HSD17B8; 17beta-estradiol 17-dehydrogenase / 3beta-hydroxysteroid 3-dehydrogenase: HSD17B7.
  Estriol <=> 16alpha-Hydroxyestrone. Estriol + NADP+ <=> 16alpha-Hydroxyestrone + NADPH + H+ (R04682, EC 1.1.1.62). Catalysed by 17beta-estradiol 17-dehydrogenase: HSD17B1; 17beta-estradiol 17-dehydrogenase / very-long-chain 3-oxoacyl-CoA reductase: HSD17B12; 17beta-estradiol 17-dehydrogenase / 3alpha(17beta)-hydroxysteroid dehydrogenase (NAD+): HSD17B2; 17beta-estradiol 17-dehydrogenase / all-trans-retinol dehydrogenase (NAD+) / 3alpha(17beta)-hydroxysteroid dehydrogenase (NAD+): HSD17B6; 17beta-estradiol 17-dehydrogenase / 3alpha(17beta)-hydroxysteroid dehydrogenase (NAD+) / 3-oxoacyl-[acyl-carrier protein] reductase alpha subunit: 111556166, HSD17B8; 17beta-estradiol 17-dehydrogenase / 3beta-hydroxysteroid 3-dehydrogenase: HSD17B7.
  Estriol => 16-Glucuronide-estriol. UDP-glucuronate + Estriol <=> UDP + 16-Glucuronide-estriol (R04683, EC 2.4.1.17). Catalysed by glucuronosyltransferase: UGT1A1, 101087059, 101087662.
  Estradiol-17beta => 2-Hydroxyestradiol. Estradiol-17beta + H+ + Oxygen + NADPH <=> 2-Hydroxyestradiol + NADP+ + H2O (R03090, EC 1.14.14.1). Catalysed by cytochrome P450 family 1 subfamily B1: CYP1B1.
  Estradiol-17beta => Estradiol-17beta 3-glucuronide. Estradiol-17beta + UDP-glucuronate <=> Estradiol-17beta 3-glucuronide + UDP (R03091, EC 2.4.1.17). Catalysed by glucuronosyltransferase: UGT1A1, 101087059, 101087662.
  Testosterone => Testosterone glucuronide. Testosterone + UDP-glucuronate <=> Testosterone glucuronide + UDP (R02502, EC 2.4.1.17). Catalysed by glucuronosyltransferase: UGT1A1, 101087059, 101087662.
  Dehydroepiandrosterone => Androstenediol. Androstenediol + NADP+ <=> Dehydroepiandrosterone + NADPH + H+ (R03407, EC 1.1.1.51). Catalysed by aldo-keto reductase family 1 member C3: AKR1C3.
  Dehydroepiandrosterone <=> 16alpha-Hydroxydehydroepiandrosterone. Dehydroepiandrosterone + H+ + Oxygen + NADPH <=> 16alpha-Hydroxydehydroepiandrosterone + NADP+ + H2O (R03408, EC 1.14.14.1, 1.14.14.-). Catalysed by cytochrome P450 family 1 subfamily A1: CYP1A1; cytochrome P450 family 1 subfamily A2: CYP1A2 (554345); cytochrome P450 family 2 subfamily B: CYP2B6 (105259649), 105260134; cytochrome P450 family 2 subfamily C: 101089804, CYP2C41 (101089396); cytochrome P450 family 2 subfamily D: CYP2D6 (100500743); cytochrome P450 family 2 subfamily E1: CYP2E1 (554227); cytochrome P450 family 3 subfamily A: CYP3A131, CYP3A132.
  16alpha-Hydroxydehydroepiandrosterone => 16alpha-Hydroxyandrost-4-ene-3,17-dione. 16alpha-Hydroxyandrost-4-ene-3,17-dione + H+ + NADH <=> 16alpha-Hydroxydehydroepiandrosterone + NAD+ (R04678, EC 1.1.1.145, 5.3.3.1). Catalysed by 3beta-hydroxy-Delta5-steroid dehydrogenase / steroid Delta-isomerase: HSD3B2.
  Dehydroepiandrosterone => 7alpha-Hydroxydehydroepiandrosterone. Dehydroepiandrosterone + Oxygen + [Reduced NADPH---hemoprotein reductase] <=> 7alpha-Hydroxydehydroepiandrosterone + [Oxidized NADPH---hemoprotein reductase] + H2O (R08961, EC 1.14.14.23). Catalysed by cholesterol 7alpha-monooxygenase: CYP7A1 (101099612).
  Aldosterone => 11beta,21-Dihydroxy-3,20-oxo-5beta-pregnan-18-al. 11beta,21-Dihydroxy-3,20-oxo-5beta-pregnan-18-al + NADP+ <=> Aldosterone + NADPH + H+ (R03713, EC 1.3.1.3). Catalysed by 3-oxo-5-beta-steroid 4-dehydrogenase: AKR1D1.
  Cortisone => 17alpha,21-Dihydroxy-5beta-pregnane-3,11,20-trione. 17alpha,21-Dihydroxy-5beta-pregnane-3,11,20-trione + NADP+ <=> Cortisone + NADPH + H+ (R02893, EC 1.3.1.3). Catalysed by 3-oxo-5-beta-steroid 4-dehydrogenase: AKR1D1.
  Estrone 3-sulfate => Estrone. 3'-Phosphoadenylyl sulfate + Estrone <=> Adenosine 3',5'-bisphosphate + Estrone 3-sulfate (R02350, EC 2.8.2.4). Catalysed by estrone sulfotransferase: SULT1E1 (101086305).
  Tetrahydrocorticosterone => 3alpha,21-Dihydroxy-5beta-pregnane-11,20-dione. Tetrahydrocorticosterone + NADP+ <=> 3alpha,21-Dihydroxy-5beta-pregnane-11,20-dione + NADPH + H+ (R04840, EC 1.1.1.146). Catalysed by corticosteroid 11-beta-dehydrogenase isozyme 1: HSD11B1, HSD11B1L.

## Other genes on the map
  DHRS11 (101083724): LOW QUALITY PROTEIN: dehydrogenase/reductase SDR family member 11 [K22970; EC 1.1.1.62, 1.1.1.270]

## Compounds on the reference map, across all species
Cholesterol; Androstenedione; Progesterone; Estrone; Androsterone; Testosterone; 5alpha-Androstane-3,17-dione; Cortisol; Cortisone; Estradiol-17beta; 18-Hydroxycorticosterone; 17alpha-Hydroxyprogesterone; Dehydroepiandrosterone; Aldosterone; Pregnenolone; Corticosterone; 4-Methylpentanal; Estradiol-17alpha; Estrone 3-sulfate; 11-Deoxycorticosterone; 5alpha-Pregnane-3,20-dione; 11alpha-Hydroxyprogesterone; 5beta-Androstane-3,17-dione; Androstan-3alpha,17beta-diol; Dihydrotestosterone; 6beta-Hydroxy-17beta-estradiol; 20alpha-Hydroxy-4-pregnen-3-one; Androstenediol; Etiocholanolone; 17alpha,20alpha-Dihydroxypregn-4-en-3-one; Dehydroepiandrosterone sulfate; Testololactone; 17alpha-Hydroxypregnenolone; 16alpha-Hydroxydehydroepiandrosterone; 16alpha-Hydroxyandrost-4-ene-3,17-dione; Estriol; 11beta-Hydroxyandrost-4-ene-3,17-dione; Adrenosterone; 19-Hydroxyandrost-4-ene-3,17-dione; 7alpha-Hydroxytestosterone; 5beta-Dihydrotestosterone; 19-Hydroxytestosterone; 19-Oxotestosterone; 7alpha-Hydroxyandrost-4-ene-3,17-dione; 19-Oxoandrost-4-ene-3,17-dione; 2-Hydroxyestrone; 2-Methoxyestrone; 16alpha-Hydroxyestrone; 2-Hydroxyestradiol; 2-Methoxy-17beta-estradiol; 17alpha,21-Dihydroxy-5beta-pregnane-3,11,20-trione; Tetrahydrocortisone; Dihydrocortisol; Urocortisol; 11beta,21-Dihydroxy-3,20-oxo-5beta-pregnan-18-al; 3alpha,11beta,21-Trihydroxy-20-oxo-5beta-pregnan-18-al; 11beta,21-Dihydroxy-5beta-pregnane-3,20-dione; Tetrahydrocorticosterone; 21-Hydroxy-5beta-pregnane-3,11,20-trione; 3alpha,21-Dihydroxy-5beta-pregnane-11,20-dione; 5beta-Pregnane-3,20-dione; Pregnanolone; Cortolone; Cortol; 3alpha,20alpha,21-Trihydroxy-5beta-pregnan-11-one; Pregnanediol; 21-Hydroxypregnenolone; 17alpha,21-Dihydroxypregnenolone; 11-Deoxycortisol; 11beta,17alpha,21-Trihydroxypregnenolone; 11-Dehydrocorticosterone; 21-Deoxycortisol; 11beta-Hydroxyprogesterone; 17alpha,20alpha-Dihydroxycholesterol; 20alpha-Hydroxycholesterol; 20alpha,22beta-Dihydroxycholesterol; 22(R)-Hydroxycholesterol; Estradiol-17beta 3-glucuronide; 16-Glucuronide-estriol; Estradiol-17beta 3-sulfate; 2-Methoxyestrone 3-sulfate; 2-Methoxyestradiol-17beta 3-sulfate; 2-Methoxy-estradiol-17beta 3-glucuronide; 2-Methoxyestrone 3-glucuronide; Estrone glucuronide; Testosterone glucuronide; Androsterone glucuronide; Etiocholan-3alpha-ol-17-one 3-glucuronide; Allopregnanolone; Allotetrahydrodeoxycorticosterone; 7alpha-Hydroxypregnenolone; Aldosterone hemiacetal; 5alpha-Dihydrodeoxycorticosterone; 5alpha-Pregnan-20alpha-ol-3-one; 5alpha-Pregnane-3alpha,20alpha-diol; Cholesterol sulfate; 3beta-Hydroxypregn-5-en-20-one sulfate; 7alpha-Hydroxydehydroepiandrosterone; 11beta,17beta-Dihydroxy-4-androsten-3-one; 5alpha-Pregnan-17alpha-ol-3,20-dione; 5alpha-Pregnane-3alpha,17alpha-diol-20-one

## Modules complete in this genome
  Steroid hormone biosynthesis, cholesterol => pregnenolone => progesterone (M00107)
  C21-Steroid hormone biosynthesis, progesterone => cortisol/cortisone (M00109)
  C19/C18-Steroid hormone biosynthesis, pregnenolone => androstenedione => estrone (M00110)
  C19-Steroid hormone biosynthesis (androgen backdoor pathway), pregnenolone => androsterone => dihydrotestosterone (M00977)
  C19-Steroid hormone biosynthesis, pregnenolone => testosterone => dihydrotestosterone (M00976)

## Related pathways
  Steroid biosynthesis

## References
  Penning TM et al. Human 3alpha-hydroxysteroid dehydrogenase isoforms (AKR1C1-AKR1C4) of the aldo-keto reductase superfamily: functional plasticity and tissue distribution reveals roles in the inactivation and formation of male and female sex hormones. Biochem J 351:67-77 (2000) doi:10.1042/bj3510067
  Tomlinson JW and Stewart PM. Cortisol metabolism and the role of 11beta-hydroxysteroid dehydrogenase. Best Pract Res Clin Endocrinol Metab 15:61-78 (2001) doi:10.1053/beem.2000.0119
  Higaki Y et al. Selective and potent inhibitors of human 20alpha-hydroxysteroid dehydrogenase (AKR1C1) that metabolizes neurosteroids derived from progesterone. Chem Biol Interact 143-144:503-13 (2003) doi:10.1016/S0009-2797(02)00206-5
  Thomas JL et al. Structure/function relationships responsible for coenzyme specificity and the isomerase activity of human type 1 3 beta-hydroxysteroid dehydrogenase/isomerase. J Biol Chem 278:35483-90 (2003) doi:10.1074/jbc.M304752200
  Cavigelli SA et al. Frequent serial fecal corticoid measures from rats reflect circadian and ovarian corticosterone rhythms. J Endocrinol 184:153-63 (2005) doi:10.1677/joe.1.05935
  Holmes MC and Seckl JR. The role of 11beta-hydroxysteroid dehydrogenases in the brain. Mol Cell Endocrinol 248:9-14 (2006) doi:10.1016/j.mce.2005.12.002
  Matsunaga T et al. Multiplicity of mammalian reductases for xenobiotic carbonyl compounds. Drug Metab Pharmacokinet 21:1-18 (2006) doi:10.2133/dmpk.21.1
  Morris DJ et al. Endogenous inhibitors (GALFs) of 11beta-hydroxysteroid dehydrogenase isoforms 1 and 2: derivatives of adrenally produced corticosterone and cortisol. J Steroid Biochem Mol Biol 104:161-8 (2007) doi:10.1016/j.jsbmb.2007.03.020
  Sanai M et al. Rat NAD+-dependent 3alpha-hydroxysteroid dehydrogenase (AKR1C17): a member of the aldo-keto reductase family highly expressed in kidney cytosol. Arch Biochem Biophys 464:122-9 (2007) doi:10.1016/j.abb.2007.04.003
  Ghayee HK and Auchus RJ. Basic concepts and recent developments in human steroid hormone biosynthesis. Rev Endocr Metab Disord 8:289-300 (2007) doi:10.1007/s11154-007-9052-2
